D-alanine biosynthesis in Lachnoclostridium phytofermentans ISDg

Class: Amino-acid biosynthesis. Proteins placed by automatic annotation (unreviewed entries).

Sub-pathway: D-alanine from L-alanine
Step 1 of 1: alanine racemase (EC 5.1.1.1). Genes: Cphy_0905 (A9KLG1)
  L-alanine = D-alanine [RHEA:20249]
